Methionine Metabolism in Virgibacillus necropolis LMG 19488
Subsystem of EMBL GEMs Virgibacillus necropolis LMG 19488, a genome-scale metabolic model of Virgibacillus necropolis LMG 19488. It holds 19 reactions and 15 genes.
The model file names no subsystems; reactions are grouped by the subsystem or pathway that their identifiers have in BiGG, VMH, KEGG or MetaCyc, so a group may be only a fragment of its pathway.

1. Homoserine O trans acetylase, EC 2.3.1.31
   Acetyl-CoA + L-Homoserine ⇌ CoA + O Acetyl L homoserine  (cytosol)
   Genes: WP_089534129.1 or WP_089534130.1

2. O acetylhomoserine  thiol  lyase, EC 2.5.1.49
   Hydrogen sulfide + O Acetyl L homoserine → Acetate + H+ + L-Homocysteine  (cytosol)
   Genes: WP_089532274.1 or WP_089534129.1

3. Homocysteine S-methyltransferase, EC 2.1.1.10
   S-Adenosyl-L-methionine + L-Homocysteine → S-Adenosyl-L-homocysteine + H+ + L-Methionine  (cytosol)
   Genes: WP_089531285.1

4. S-adenosylhomocysteine nucleosidase, EC 3.2.2.9
   S-Adenosyl-L-homocysteine + H2O → Adenine + S-Ribosyl-L-homocysteine  (cytosol)
   Genes: WP_089532002.1

5. S-ribosylhomocysteine cleavage enzyme, EC 4.4.1.21
   S-Ribosyl-L-homocysteine → 4,5-dihydroxy-2,3-pentanedione + L-Homocysteine  (cytosol)
   Genes: WP_089534433.1

6. 4,5-dihydroxy-2,3-pentanedione cyclization (spontaneous)
   4,5-dihydroxy-2,3-pentanedione → H2O + 4-hydroxy-5-methyl-3(2H)-furanone  (cytosol)
   Genes: none (spontaneous)

7. Methionine synthase, EC 2.1.1.13
   5-Methyltetrahydrofolate + L-Homocysteine → H+ + L-Methionine + 5,6,7,8-Tetrahydrofolate  (cytosol)
   Genes: WP_089530156.1 or WP_089531285.1 or WP_089533796.1 or (WP_089531285.1 and WP_089533796.1)

8. Methionine adenosyltransferase, EC 2.5.1.6
   ATP + H2O + L-Methionine → S-Adenosyl-L-methionine + Phosphate + Diphosphate  (cytosol)
   Genes: WP_089531778.1

9. Cytosine 5 methyltransferase, EC 2.1.1.37
   S-Adenosyl-L-methionine + Cytosine ⇌ S-Adenosyl-L-homocysteine + H+ + 5-Methylcytosine  (cytosol)

10. Methionine g lyase, EC 4.4.1.11
   H2O + L-Methionine → 2-Oxobutanoate + Ammonium + Methanethiol  (cytosol)
   Genes: WP_089534267.1

11. METS, EC 2.1.1.13
   5-Methyltetrahydrofolate + L-Homocysteine → L-Methionine + 5,6,7,8-Tetrahydrofolate  (cytosol)
   Genes: WP_089530156.1

12. Metb1, EC 2.5.1.48
   L-Cysteine + O Acetyl L homoserine → Acetate + L-Cystathionine + H+  (cytosol)
   Genes: WP_089532274.1

13. Cystathionine g lyase, EC 4.4.1.1
   L-Cystathionine + H2O → 2-Oxobutanoate + L-Cysteine + Ammonium  (cytosol)
   Genes: WP_089532274.1 or WP_089533367.1 or WP_089534267.1

14. O-succinylhomoserine lyase (L-cysteine), EC 2.5.1.48
   L-Cysteine + O-Succinyl-L-homoserine → L-Cystathionine + H+ + Succinate  (cytosol)
   Genes: WP_089532274.1 or WP_089533367.1 or WP_089534129.1

15. Cystathionine b-lyase, EC 4.4.1.8
   L-Cystathionine + H2O → L-Homocysteine + Ammonium + Pyruvate  (cytosol)
   Genes: WP_089530930.1 or WP_089531219.1 or WP_089531745.1

16. Homoserine O-succinyltransferase, EC 2.3.1.46
   L-Homoserine + Succinyl-CoA → CoA + O-Succinyl-L-homoserine  (cytosol)

17. O succinylhomoserine lyase  H2S, EC 2.5.1.-, 2.5.1.48
   Hydrogen sulfide + O-Succinyl-L-homoserine → L-Homocysteine + Succinate  (cytosol)
   Genes: WP_089530167.1

18. O-succinylhomoserine lyase (H2S), EC 2.5.1.48
   Hydrogen sulfide + O-Succinyl-L-homoserine → H+ + L-Homocysteine + Succinate  (cytosol)
   Genes: WP_089532274.1 or WP_089533367.1 or WP_089534129.1

19. O succinylhomoserine lyase  elimination   reversible, EC 4.2.99.9
   H2O + O-Succinyl-L-homoserine → 2-Oxobutanoate + H+ + Ammonium + Succinate  (cytosol)
   Genes: WP_089530167.1 or WP_089531219.1 or WP_089532274.1 or WP_089533367.1